Organism: Xenopus tropicalis

Ligands in cell-cell communication lists:
- app: listed by ConnectomeDB2025; inferred from the human pair; PMID 16118793
- cntn1: listed by ConnectomeDB2025; inferred from the human pair; PMID 14567914
- dll1: listed by ConnectomeDB2025; inferred from the human pair; PMID 10958687, 30289388, 32820046
- dll4: listed by ConnectomeDB2025; inferred from the human pair; PMID 30289388, 32820046
- egfl7: listed by ConnectomeDB2025; inferred from the human pair; PMID 19503073
- jag1: listed by ConnectomeDB2025; inferred from the human pair; PMID 10551863, 10958687, 32820046
- jag2: listed by ConnectomeDB2025; inferred from the human pair; PMID 10958687, 32820046
- mdk (Midkine): listed by ConnectomeDB2025; inferred from the human pair; PMID 18469519
- mfap5: listed by ConnectomeDB2025; inferred from the human pair; PMID 32293074
- rfng: listed by ConnectomeDB2025; inferred from the human pair; PMID 11346656

Receptor: notch2